# RNA biosynthesis > organelle machinery > transcriptional regulation > basal transcription factor (Sigma)

Organism: Oryza sativa Kitaake
Source: MapMan bin assignment (PLAZA 5.0)

Genes assigned to this bin (6):
- OsKitaake11g123900
- OsKitaake03g125600
- OsKitaake08g042800
- OsKitaake05g280600
- OsKitaake05g282900
- OsKitaake08g081600

Identifier: 15.6.2.1
Parent bin: RNA biosynthesis > organelle machinery > transcriptional regulation
